L-proline biosynthesis in Hyphomonas pacifica

Class: Amino-acid biosynthesis. Proteins placed by automatic annotation (unreviewed entries).

Sub-pathway: L-glutamate 5-semialdehyde from L-glutamate
Step 1 of 2: glutamate 5-kinase (EC 2.7.2.11). Genes: proB (HY3_16515, A0A062TWI6), proB (HY3_10175, A0A062U7B5)
  L-glutamate + ATP = L-glutamyl 5-phosphate + ADP [RHEA:14877]
Step 2 of 2: glutamate-5-semialdehyde dehydrogenase (EC 1.2.1.41). Genes: proA (HY3_10185, A0A062U2S9), proA (HY3_07775, A0A8B2PSD1)
  L-glutamate 5-semialdehyde + phosphate + NADP(+) = L-glutamyl 5-phosphate + NADPH + H(+) [RHEA:19541]

Sub-pathway: L-proline from L-glutamate 5-semialdehyde
Step 1 of 1: pyrroline-5-carboxylate reductase (EC 1.5.1.2). Genes: proC (HY3_15655, A0A062TXI4), proC (HY3_10180, A0A062U5Y0)
  L-proline + NADP(+) = (S)-1-pyrroline-5-carboxylate + NADPH + 2 H(+) [RHEA:14109]
  L-proline + NAD(+) = (S)-1-pyrroline-5-carboxylate + NADH + 2 H(+) [RHEA:14105]
